# Phenylalanine metabolism - Arvicanthis niloticus (African grass rat)
KEGG pathway anu00360
Organism: Arvicanthis niloticus (African grass rat) (Eukaryotes > Animals > Mammals > Rodents)
Derived from the reference map by orthology, which does not show that the pathway is active here.
Class: Metabolism > Amino acid metabolism

[Reactions]
- Phenylacetyl-CoA => Phenylacetylglycine. Phenylacetyl-CoA + Glycine <=> Phenylacetylglycine + CoA (R05841, EC 2.3.1.192). Catalysed by glycine N-phenylacetyltransferase: 117695227.
- Phenylpyruvate <=> L-Phenylalanine. L-Phenylalanine + 2-Oxoglutarate <=> Phenylpyruvate + L-Glutamate (R00694, EC 2.6.1.1, 2.6.1.5). Catalysed by tyrosine aminotransferase: Tat (117723365); aspartate aminotransferase, cytoplasmic: Got1l1 (117722008), Got1 (117718544), 117694632; aspartate aminotransferase, mitochondrial: Got2 (117723196).
- Phenylpyruvate => 2-Hydroxyphenylacetate. Phenylpyruvate + Oxygen <=> 2-Hydroxyphenylacetate + CO2 (R01372, EC 1.13.11.27). Catalysed by 4-hydroxyphenylpyruvate dioxygenase: Hpd (117698260).
- Phenylacetaldehyde <=> Phenylacetic acid. Phenylacetaldehyde + NAD+ + H2O <=> Phenylacetic acid + NADH + H+ (R02536, EC 1.2.1.5). Catalysed by aldehyde dehydrogenase (NAD(P)+): Aldh3b1 (117699232), 117719884, Aldh3a1 (117710473), 117714070.
- Phenylacetaldehyde <=> Phenylacetic acid. Phenylacetaldehyde + NADP+ + H2O <=> Phenylacetic acid + NADPH + H+ (R02537, EC 1.2.1.5). Catalysed by aldehyde dehydrogenase (NAD(P)+): Aldh3b1, 117719884, Aldh3a1, 117714070.
- Phenylpyruvate <=> 2-Hydroxy-3-phenylpropenoate (R01378, EC 5.3.2.1). Catalysed by phenylpyruvate tautomerase: Mif (117724547).
- L-Phenylalanine => Phenylpyruvate. L-Phenylalanine + H2O + Oxygen <=> Phenylpyruvate + Ammonia + Hydrogen peroxide (R00689, EC 1.4.3.2). Catalysed by L-amino-acid oxidase: 117711952, 117709387, Il4i1 (117703601).
- L-Phenylalanine => Phenethylamine. L-Phenylalanine <=> Phenethylamine + CO2 (R00699, EC 4.1.1.28). Catalysed by aromatic-L-amino-acid/L-tryptophan decarboxylase: Ddc (117712803).
- Phenethylamine <=> Phenylacetaldehyde. Phenethylamine + Oxygen + H2O <=> Phenylacetaldehyde + Ammonia + Hydrogen peroxide (R02613, EC 1.4.3.21, 1.4.3.4). Catalysed by monoamine oxidase: Maoa (117694748), Maob (117695517); primary-amine oxidase: Aoc3 (117711448), Aoc2 (117712062).
- L-Phenylalanine => L-Tyrosine. Tetrahydrobiopterin + L-Phenylalanine + Oxygen <=> Dihydrobiopterin + L-Tyrosine + H2O (R01795, EC 1.14.16.1). Catalysed by phenylalanine-4-hydroxylase: Pah (117696539).

[Compounds on the reference map, across all species]
Pyruvate; Acetyl-CoA; Succinate; L-Phenylalanine; L-Tyrosine; Acetaldehyde; Succinyl-CoA; Fumarate; Phenylpyruvate; trans-Cinnamate; Benzoyl-CoA; Phenylacetyl-CoA; 2-Hydroxy-2,4-pentadienoate; Phenylacetaldehyde; 4-Hydroxyphenylacetate; 3-(2-Hydroxyphenyl)propanoate; trans-2-Hydroxycinnamate; alpha-Oxo-benzeneacetic acid; 3-Oxoadipyl-CoA; D-Phenylalanine; 2-Phenylacetamide; 2-Hydroxy-3-phenylpropenoate; N-Acetyl-L-phenylalanine; 4-Hydroxy-2-oxopentanoate; 3-(2,3-Dihydroxyphenyl)propanoate; Phenylacetylglutamine; 2-Hydroxy-6-oxonona-2,4-diene-1,9-dioate; Phenethylamine; 3-Hydroxyphenylacetate; Phenylacetylglycine; Phenyllactate; Phenylpropanoate; 2-Hydroxyphenylacetate; Phenylethyl alcohol; 2,6-Dihydroxyphenylacetate; Phenylacetic acid; 3-(3-Hydroxyphenyl)propanoic acid; cis-3-(Carboxy-ethyl)-3,5-cyclo-hexadiene-1,2-diol; trans-3-Hydroxycinnamate; cis-3-(3-Carboxyethenyl)-3,5-cyclohexadiene-1,2-diol; trans-2,3-Dihydroxycinnamate; 2-Hydroxy-6-ketononatrienedioate; 5-Carboxy-2-pentenoyl-CoA; (3S)-3-Hydroxyadipyl-CoA; Phenylglyoxylyl-CoA; 3-Oxo-5,6-dehydrosuberyl-CoA; 3-Oxo-5,6-dehydrosuberyl-CoA semialdehyde; 2-Oxepin-2(3H)-ylideneacetyl-CoA; 2-(1,2-Epoxy-1,2-dihydrophenyl)acetyl-CoA

[Related pathways]
- Glycolysis / Gluconeogenesis; Citrate cycle (TCA cycle); Tyrosine metabolism; Phenylalanine, tyrosine and tryptophan biosynthesis
